XMP biosynthesis via de novo pathway in Dicrurus megarhynchus

Class: Purine metabolism. Proteins placed by automatic annotation (unreviewed entries).

Sub-pathway: XMP from IMP
Step 1 of 1: IMP dehydrogenase (EC 1.1.1.205). Genes: Impdh2 (DICMEG_R13501, A0A7L0A8Q3)
  IMP + NAD(+) + H2O = XMP + NADH + H(+) [RHEA:11708]
